pyruvate carboxylase deficiency pathway
Chlorocebus sabaeus, Rat Genome Database Pathway Ontology annotations

An autosomal recessive metabolic disorder resulting from impaired pyruvate metabolism. An absent or decreased activity of pyruvate carboxylase results in an altered pyruvate pathway.

Identifier: PW:0001775
Synonyms: pyruvate carboxylase deficiency disease pathway
Parent terms: is a inborn error of pyruvate metabolism pathway
Evidence codes: ISO sequence orthology

Genes annotated directly: ISO from SMPDB (5):
AARS1, AARS2, AGXT, GPT, PC
